EMBL GEMs Candidimonas bauzanensis CGMCC 1 10190: Vitamins and Cofactor Biosynthesis
Organism: Candidimonas bauzanensis CGMCC 1 10190
6 reactions and 4 genes.
The model file names no subsystems; reactions are grouped by the subsystem or pathway that their identifiers have in BiGG, VMH, KEGG or MetaCyc, so a group may be only a fragment of its pathway.

reaction | equation | compartment | EC | gene rule | PMID
Acyl Carrier Protein Synthase | CoA + H2O -> 2 H+ + Pantetheine 4'-phosphate + Adenosine 3',5'-bisphosphate | cytosol | 3.6.1.- | WP_073101435.1 | -
Hydroxymethylpyrimidine kinase (CTP) | 4-Amino-5-hydroxymethyl-2-methylpyrimidine + CTP -> 4-Amino-2-methyl-5-phosphomethylpyrimidine + CDP + H+ | cytosol | - | WP_073102605.1 | -
Hydroxymethylpyrimidine kinase (UTP) | 4-Amino-5-hydroxymethyl-2-methylpyrimidine + UTP -> 4-Amino-2-methyl-5-phosphomethylpyrimidine + H+ + UDP | cytosol | - | WP_073102605.1 | -
Hydroxymethylpyrimidine kinase (GTP) | 4-Amino-5-hydroxymethyl-2-methylpyrimidine + GTP -> 4-Amino-2-methyl-5-phosphomethylpyrimidine + GDP + H+ | cytosol | - | WP_073102605.1 | -
2C-methyl-D-erythritol 2,4 cyclodiphosphate dehydratase | 2-C-methyl-D-erythritol 2,4-cyclodiphosphate + H+ + Ferredoxin (reduced form 4:2) -> 1-hydroxy-2-methyl-2-(E)-butenyl 4-diphosphate + H2O + Ferredoxin (oxidized form 4:2) | cytosol | - | WP_073101374.1 | -
Phosphopantothenate-cysteine ligase | D-4'-Phosphopantothenate + CTP + L-Cysteine -> N-((R)-4-Phosphopantothenoyl)-L-cysteine + CDP + H+ + Phosphate | cytosol | 6.3.2.5 | WP_073104101.1 | -

Genes: WP_073101435.1, WP_073102605.1, WP_073101374.1, WP_073104101.1